Organism: Homo sapiens
Evidence: text mining, prediction, high-throughput screens or automatic expansion of pathway diagrams; not curated as such by hand

Text-mined or predicted regulation:
- Transcription factors without a cited paper, each regulates transcription of [this gene product]: CTCF, EGR1, ETS1, FOS, FOXP1, MITF, STAT1, TFAP2C [PAZAR, DoRothEA confidence D]; ZNF263 [HOCOMOCO, PAZAR, DoRothEA confidence C]

Target: BCAN
Identifier: Q96GW7
Protein name: Brevican core protein